NAD biosynthesis in Denitrovibrio acetiphilus DSM 12809

Genome GCF_000025725.1 (Deferribacterota); 6 of 9 orthologous groups present.

- NadB, Aspartate oxidase (COG0029; EC 1.4.3.16): DACET_RS03740 (WP_013010063.1, 520 aa)
  L-aspartate + O2 = iminosuccinate + H2O2
- NadA, Quinolinate synthase (COG0379; EC 2.5.1.72): DACET_RS09660 (WP_013011193.1, 302 aa)
  iminosuccinate + dihydroxyacetone phosphate = quinolinate + phosphate + 2 H2O + H(+)
- NadC, Nicotinate-nucleotide pyrophosphorylase (COG0157; EC 2.4.2.19): DACET_RS08750 (WP_013011018.1, 275 aa), DACET_RS13190 (WP_013011866.1, 280 aa)
  nicotinate beta-D-ribonucleotide + CO2 + diphosphate = quinolinate + 5-phospho-alpha-D-ribose 1-diphosphate + 2 H(+)
- NadD, Nicotinate mononucleotide adenylyltransferase (COG1057; EC 2.7.7.18): DACET_RS09490 (WP_013011160.1, 213 aa)
  nicotinate beta-D-ribonucleotide + ATP + H(+) = deamido-NAD(+) + diphosphate
- NadE, NAD+ synthase (COG0171; EC 6.3.1.5): DACET_RS00390 (WP_013009431.1, 270 aa)
  deamido-NAD(+) + NH4(+) + ATP = AMP + diphosphate + NAD(+) + H(+)
- PncC, Nicotinamide mononucleotide deamidase (COG1546; EC 3.5.1.42): DACET_RS13510 (WP_052293539.1, 106 aa), DACET_RS14085 (WP_013012035.1, 405 aa)
  beta-nicotinamide D-ribonucleotide + H2O = nicotinate beta-D-ribonucleotide + NH4(+)
Not found in this genome: PncB (COG1488), NadR (COG1056), NadR3 (COG3172)
